PpGpp biosynthesis in Kocuria rosea subsp. polaris

Class: Purine metabolism. Proteins placed by automatic annotation (unreviewed entries).

Sub-pathway: ppGpp from GTP
Step 1 of 2: GTP diphosphokinase (EC 2.7.6.5). Genes: GY22_13345 (A0A0A6VSR6)
  GTP + ATP = guanosine 3'-diphosphate 5'-triphosphate + AMP [RHEA:22088]
